Regulon: Phvul.005G115500 targets
Species: Phaseolus vulgaris
Database: PlantRegMap
Method: promoter motif matches that lie in conserved elements or pass the FunTFBS conservation filter

Targets with a functional binding site (FunTFBS) (5):
Phvul.001G117800, Phvul.002G213600, Phvul.006G099500, Phvul.008G061600, Phvul.004G040500

Targets with a motif in a conserved element (74):
Phvul.001G101500, Phvul.001G143000, Phvul.001G181200, Phvul.001G186500, Phvul.001G215900, Phvul.001G235100, Phvul.001G268800, Phvul.002G019100, Phvul.002G141900, Phvul.002G162600, Phvul.002G167700, Phvul.002G241900, Phvul.002G261000, Phvul.002G275200, Phvul.002G279200, Phvul.002G300400, Phvul.003G011400, Phvul.003G060700, Phvul.003G065200, Phvul.003G105700, Phvul.003G106500, Phvul.003G150400, Phvul.003G163700, Phvul.003G190300, Phvul.003G200000,
Phvul.003G215400, Phvul.003G262600, Phvul.003G268400, Phvul.003G292400, Phvul.004G076700, Phvul.004G079100, Phvul.004G124000, Phvul.004G136000, Phvul.004G147400, Phvul.004G156300, Phvul.005G113500, Phvul.006G015300, Phvul.006G076200, Phvul.006G106700, Phvul.006G170000, Phvul.007G146700, Phvul.007G151700, Phvul.007G158200, Phvul.007G162500, Phvul.007G165200, Phvul.007G195000, Phvul.007G211300, Phvul.007G212500, Phvul.007G253800, Phvul.007G263300,
Phvul.007G268300, Phvul.008G021500, Phvul.008G056800, Phvul.008G077100, Phvul.008G083000, Phvul.008G100100, Phvul.008G161300, Phvul.008G166800, Phvul.008G168700, Phvul.008G178600, Phvul.008G251800, Phvul.008G276800, Phvul.008G285700, Phvul.008G287000, Phvul.009G092400, Phvul.009G112300, Phvul.009G142800, Phvul.009G143400, Phvul.009G188500, Phvul.010G072000, Phvul.010G084300, Phvul.010G133600, Phvul.011G018500, Phvul.011G071100
